Valine, leucine and isoleucine biosynthesis - Streptomyces aureoverticillatus
KEGG pathway saov00290
Organism: Streptomyces aureoverticillatus (Prokaryotes > Bacteria > Actinomycetota > Streptomyces)
Projected from a reference pathway through KEGG orthologs, so not all of it need apply to this organism.
Class: Metabolism > Amino acid metabolism

## Valine/isoleucine biosynthesis, pyruvate => valine / 2-oxobutanoate => isoleucine (module M00019, complete in this genome)
Step 1: Pyruvate => (S)-2-Acetolactate. (S)-2-Acetolactate + CO2 <=> 2 Pyruvate (R00226, EC 2.2.1.6). Catalysed by acetolactate synthase I/II/III large subunit: G3H79_10215, G3H79_24195; acetolactate synthase I/III small subunit: ilvN (G3H79_10210).
Step 2: (S)-2-Acetolactate <=> 3-Hydroxy-3-methyl-2-oxobutanoic acid (R05071, EC 1.1.1.86). Catalysed by ketol-acid reductoisomerase: ilvC (G3H79_10205).
Step 3: 3-Hydroxy-3-methyl-2-oxobutanoic acid <=> (R)-2,3-Dihydroxy-3-methylbutanoate. (R)-2,3-Dihydroxy-3-methylbutanoate + NADP+ <=> 3-Hydroxy-3-methyl-2-oxobutanoic acid + NADPH + H+ (R04440, EC 1.1.1.86). Catalysed by ketol-acid reductoisomerase: ilvC.
Alternative to steps 2-3: (S)-2-Acetolactate => (R)-2,3-Dihydroxy-3-methylbutanoate. (R)-2,3-Dihydroxy-3-methylbutanoate + NADP+ <=> (S)-2-Acetolactate + NADPH + H+ (R04439, EC 1.1.1.86). Catalysed by ketol-acid reductoisomerase: ilvC.
Step 4: (R)-2,3-Dihydroxy-3-methylbutanoate => 3-Methyl-2-oxobutanoic acid. (R)-2,3-Dihydroxy-3-methylbutanoate <=> 3-Methyl-2-oxobutanoic acid + H2O (R04441, EC 4.2.1.9). Catalysed by dihydroxy-acid dehydratase: ilvD (G3H79_15820).
Step 5: 3-Methyl-2-oxobutanoic acid => L-Valine. L-Valine + 2-Oxoglutarate <=> 3-Methyl-2-oxobutanoic acid + L-Glutamate (R01214, EC 2.6.1.42). Catalysed by branched-chain amino acid aminotransferase: G3H79_04390, G3H79_10125, G3H79_31020, G3H79_36270.
Step 6: New starting compound: 2-Oxobutanoate => (S)-2-Aceto-2-hydroxybutanoate. Pyruvate + 2-Oxobutanoate <=> (S)-2-Aceto-2-hydroxybutanoate + CO2 (R08648, EC 2.2.1.6). Catalysed by acetolactate synthase I/II/III large subunit: G3H79_10215, G3H79_24195; acetolactate synthase I/III small subunit: ilvN.
Step 7: (S)-2-Aceto-2-hydroxybutanoate <=> (R)-3-Hydroxy-3-methyl-2-oxopentanoate (R05069, EC 1.1.1.86). Catalysed by ketol-acid reductoisomerase: ilvC.
Step 8: (R)-3-Hydroxy-3-methyl-2-oxopentanoate <=> (R)-2,3-Dihydroxy-3-methylpentanoate. (R)-2,3-Dihydroxy-3-methylpentanoate + NADP+ <=> (R)-3-Hydroxy-3-methyl-2-oxopentanoate + NADPH + H+ (R05068, EC 1.1.1.86). Catalysed by ketol-acid reductoisomerase: ilvC.
Step 9: (R)-2,3-Dihydroxy-3-methylpentanoate => (S)-3-Methyl-2-oxopentanoic acid. (R)-2,3-Dihydroxy-3-methylpentanoate <=> (S)-3-Methyl-2-oxopentanoic acid + H2O (R05070, EC 4.2.1.9). Catalysed by dihydroxy-acid dehydratase: ilvD.
Step 10: (S)-3-Methyl-2-oxopentanoic acid => L-Isoleucine. L-Isoleucine + 2-Oxoglutarate <=> (S)-3-Methyl-2-oxopentanoic acid + L-Glutamate (R02199, EC 2.6.1.42). Catalysed by branched-chain amino acid aminotransferase: G3H79_04390, G3H79_10125, G3H79_31020, G3H79_36270.

## Leucine biosynthesis, 2-oxoisovalerate => 2-oxoisocaproate (module M00432, complete in this genome)
Step 1: 3-Methyl-2-oxobutanoic acid + Acetyl-CoA => alpha-Isopropylmalate. alpha-Isopropylmalate + CoA <=> Acetyl-CoA + 3-Methyl-2-oxobutanoic acid + H2O (R01213, EC 2.3.3.13). Catalysed by 2-isopropylmalate synthase: G3H79_10065, leuA (G3H79_25325), G3H79_35565.
Step 2: alpha-Isopropylmalate <=> (2R,3S)-3-Isopropylmalate. alpha-Isopropylmalate <=> 2-Isopropylmaleate + H2O (R03968, EC 4.2.1.33). Catalysed by 3-isopropylmalate/(R)-2-methylmalate dehydratase large subunit: leuC (G3H79_09935); 3-isopropylmalate/(R)-2-methylmalate dehydratase small subunit: leuD (G3H79_09930). Then: (2R,3S)-3-Isopropylmalate <=> 2-Isopropylmaleate + H2O (R04001, EC 4.2.1.33). Catalysed by 3-isopropylmalate/(R)-2-methylmalate dehydratase large subunit: leuC; 3-isopropylmalate/(R)-2-methylmalate dehydratase small subunit: leuD.
Step 3: (2R,3S)-3-Isopropylmalate => 4-Methyl-2-oxopentanoate. (2R,3S)-3-Isopropylmalate + NAD+ <=> (2S)-2-Isopropyl-3-oxosuccinate + NADH + H+ (R04426, EC 1.1.1.85). Catalysed by 3-isopropylmalate dehydrogenase: G3H79_10130. Then: 4-Methyl-2-oxopentanoate + CO2 <=> (2S)-2-Isopropyl-3-oxosuccinate (R01652). Non-enzymatic.

## Isoleucine biosynthesis, pyruvate => 2-oxobutanoate (module M00535, partly present)
Step 1: Pyruvate => (R)-2-Methylmalate. Reaction R07399. No gene is listed for this step.
Step 2: (R)-2-Methylmalate => 2-Methylmaleate. (R)-2-Methylmalate <=> 2-Methylmaleate + H2O (R03896, EC 4.2.1.35). Catalysed by 3-isopropylmalate/(R)-2-methylmalate dehydratase large subunit: leuC; 3-isopropylmalate/(R)-2-methylmalate dehydratase small subunit: leuD.
Step 3: 2-Methylmaleate => D-erythro-3-Methylmalate. 2-Methylmaleate + H2O <=> D-erythro-3-Methylmalate (R03898, EC 4.2.1.35). Catalysed by 3-isopropylmalate/(R)-2-methylmalate dehydratase large subunit: leuC; 3-isopropylmalate/(R)-2-methylmalate dehydratase small subunit: leuD.
Step 4: D-erythro-3-Methylmalate => 2-Oxobutanoate. 2-Oxobutanoate + CO2 + NADH + H+ <=> D-erythro-3-Methylmalate + NAD+ (R00994, EC 1.1.1.85). Catalysed by 3-isopropylmalate dehydrogenase: G3H79_10130.

## Further reactions
L-Threonine => 2-Oxobutanoate. L-Threonine <=> 2-Oxobutanoate + Ammonia (R00996, EC 4.3.1.19). Catalysed by threonine dehydratase: G3H79_13010, G3H79_39795.
3-Methyl-2-oxobutanoic acid <=> L-Valine. L-Valine + Pyruvate <=> 3-Methyl-2-oxobutanoic acid + L-Alanine (R01215, EC 2.6.1.66). Catalysed by alanine-synthesizing transaminase: G3H79_06475, G3H79_12905.
3-Methyl-2-oxobutanoic acid => L-Valine. L-Valine + H2O + NAD+ <=> 3-Methyl-2-oxobutanoic acid + Ammonia + NADH + H+ (R01434, EC 1.4.1.9). Catalysed by leucine dehydrogenase: G3H79_38110.
(S)-3-Methyl-2-oxopentanoic acid => L-Isoleucine. L-Isoleucine + NAD+ + H2O <=> (S)-3-Methyl-2-oxopentanoic acid + Ammonia + NADH + H+ (R02196, EC 1.4.1.9). Catalysed by leucine dehydrogenase: G3H79_38110.
L-Leucine <=> 4-Methyl-2-oxopentanoate. L-Leucine + H2O + NAD+ <=> 4-Methyl-2-oxopentanoate + Ammonia + NADH + H+ (R01088, EC 1.4.1.9). Catalysed by leucine dehydrogenase: G3H79_38110.
L-Leucine <=> 4-Methyl-2-oxopentanoate. L-Leucine + 2-Oxoglutarate <=> 4-Methyl-2-oxopentanoate + L-Glutamate (R01090, EC 2.6.1.42). Catalysed by branched-chain amino acid aminotransferase: G3H79_04390, G3H79_10125, G3H79_31020, G3H79_36270.

## Modules complete in this genome
Valine/isoleucine biosynthesis, pyruvate => valine / 2-oxobutanoate => isoleucine (M00019)
Isoleucine biosynthesis, threonine => 2-oxobutanoate => isoleucine (M00570)
Leucine biosynthesis, 2-oxoisovalerate => 2-oxoisocaproate (M00432)
